EMBL GEMs Streptomyces coelicolor A3 2: Membrane bioenergetics
Organism: Streptomyces coelicolor A3 2
4 reactions and 6 genes.
The model file names no subsystems; reactions are grouped by the subsystem or pathway that their identifiers have in BiGG, VMH, KEGG or MetaCyc, so a group may be only a fragment of its pathway.

1. FMN reductase  NADPH dependent (FMNRy)
   FMN + H+ + Nicotinamide adenine dinucleotide phosphate - reduced -> Nicotinamide adenine dinucleotide phosphate + Flavin mononucleotide reduced  (cytosol)
   Genes: NP_631814.1

2. Menaquinol oxidase  71 protons (CYTB_B2)
   2 H+ [cytosol] + 0.5 O2 [cytosol] + Menaquinol 7 [cytosol] -> H2O [cytosol] + 2 H+ [extracellular space] + Menaquinone 7 [cytosol]
   Genes: NP_628129.1 and NP_628130.1

3. NADH dehydrogenase  Menaquinone 7  no proton (NADH4)
   H+ + Nicotinamide adenine dinucleotide - reduced + Menaquinone 7 -> Nicotinamide adenine dinucleotide + Menaquinol 7  (cytosol)
   Genes: NP_631374.1

4. Nitrate reductase (NTR3B)
   2 H+ [cytosol] + Nitrate [cytosol] + Menaquinol 7 [cytosol] -> H2O [cytosol] + Nitrite [cytosol] + 2 H+ [extracellular space] + Menaquinone 7 [cytosol]
   Genes: NP_626715.1 and NP_626728.1